Virion - Herpesvirus - Anthonomus grandis grandis (boll weevil)
KEGG pathway agrg03266
Organism: Anthonomus grandis grandis (boll weevil) (Eukaryotes > Animals > Insects > Coleoptera)
Projected from a reference pathway through KEGG orthologs, so not all of it need apply to this organism.
Only part of this genome's gene assignments is listed here.
Class: Genetic Information Processing > Information processing in viruses

[Genes]
* Ide (126736275): insulin-degrading enzyme [K01408; EC 3.4.24.56]
* 126736309: insulin-like growth factor 2 receptor [K06564]
